(R,R)-butane-2,3-diol biosynthesis in Kosakonia quasisacchari

Class: Polyol metabolism. Proteins placed by automatic annotation (unreviewed entries).

Sub-pathway: (R,R)-butane-2,3-diol from pyruvate
Step 2 of 3: acetolactate decarboxylase (EC 4.1.1.5). Genes: budA (E0L21_05465, A0A4R0HNX9)
  (2S)-2-acetolactate + H(+) = (R)-acetoin + CO2 [RHEA:21580]
